Organism: Arabidopsis thaliana
Source: MapMan bin assignment (PLAZA 5.0)

Genes assigned to this bin (2):
- AT1G08940 (Phosphoglycerate mutase family protein)
- AT3G05170 (Phosphoglycerate mutase family protein)

MapMan bin: Cellular respiration > glycolysis > cytosolic glycolysis > phosphoglycerate mutase
Identifier: 2.1.1.6
Parent bin: Cellular respiration > glycolysis > cytosolic glycolysis
